A KEGG organism pathway
Organism: Yersinia rohdei (Prokaryotes > Bacteria > Enterobacteria > Yersinia)
Projected from a reference pathway through KEGG orthologs, so not all of it need apply to this organism.

Reaction sequence 1
(1) L-Glutamate => gamma-L-Glutamyl-L-cysteine. ATP + L-Glutamate + L-Cysteine <=> ADP + Orthophosphate + gamma-L-Glutamyl-L-cysteine (R00894, EC 6.3.2.2). Catalysed by glutamate---cysteine ligase: gshA (CH64_3453).
(2) gamma-L-Glutamyl-L-cysteine => Glutathione. ATP + gamma-L-Glutamyl-L-cysteine + Glycine <=> ADP + Orthophosphate + Glutathione (R00497, EC 6.3.2.3). Catalysed by glutathione synthase: gshB (CH64_1815).

Further reactions
  5-Oxoproline => L-Glutamate. ATP + 5-Oxoproline + 2 H2O <=> ADP + Orthophosphate + L-Glutamate (R00251, EC 3.5.2.9). Catalysed by 5-oxoprolinase (ATP-hydrolysing) subunit A: CH64_3777; 5-oxoprolinase (ATP-hydrolysing) subunit B: CH64_3775; 5-oxoprolinase (ATP-hydrolysing) subunit C: CH64_3776.
  NADPH + Glutathione disulfide => NADP+ + Glutathione. 2 Glutathione + NADP+ <=> Glutathione disulfide + NADPH + H+ (R00115, EC 1.8.1.7). Catalysed by glutathione reductase (NADPH): gor (CH64_2463).
  Glutathione => Glutathione disulfide. Hydrogen peroxide + 2 Glutathione <=> Glutathione disulfide + 2 H2O (R00274, EC 1.11.1.9). Catalysed by glutathione peroxidase: CH64_739.
  Glutathione => Cys-Gly + L-Glutamate. Glutathione + H2O <=> Cys-Gly + L-Glutamate (R00494, EC 3.4.19.13). Catalysed by gamma-glutamyltranspeptidase / glutathione hydrolase: ggt (CH64_3543).
  Cys-Gly => Glycine + L-Cysteine. Cys-Gly + H2O <=> L-Cysteine + Glycine (R00899, EC 3.4.11.1, 3.4.11.2, 3.4.11.23, 3.4.13.-). Catalysed by leucyl aminopeptidase: pepA (CH64_3103); aminopeptidase N: pepN (CH64_1007); dipeptidase D: pepD (CH64_3518); PepB aminopeptidase: pepB (CH64_1475).
  Glutathione + L-Amino acid => (5-L-Glutamyl)-L-amino acid + Cys-Gly. Glutathione + L-Amino acid <=> Cys-Gly + (5-L-Glutamyl)-L-amino acid (R01262, EC 2.3.2.2). Catalysed by gamma-glutamyltranspeptidase / glutathione hydrolase: ggt.
  RX + Glutathione => R-S-Glutathione. RX + Glutathione <=> Halide + R-S-Glutathione (R03522, EC 2.5.1.18). Catalysed by glutathione S-transferase: CH64_1112, CH64_2262, gstB (CH64_677), CH64_801.
  R-S-Glutathione => R-S-Cysteinylglycine + L-Glutamate. R-S-Glutathione + H2O <=> R-S-Cysteinylglycine + L-Glutamate (R03916, EC 2.3.2.2). Catalysed by gamma-glutamyltranspeptidase / glutathione hydrolase: ggt.
  R-S-Cysteinylglycine => S-Substituted L-cysteine + Glycine. R-S-Cysteinylglycine + H2O <=> S-Substituted L-cysteine + Glycine (R04951, EC 3.4.11.1, 3.4.11.2, 3.4.11.23, 3.4.13.-). Catalysed by leucyl aminopeptidase: pepA; aminopeptidase N: pepN; dipeptidase D: pepD; PepB aminopeptidase: pepB.
  Glutathione => Glutathione disulfide. 2 Glutathione + ROOH <=> Glutathione disulfide + H2O + ROH (R12578, EC 1.11.1.27). Catalysed by glutathione-dependent peroxiredoxin: CH64_2717.
  NADP+ => NADPH. Isocitrate + NADP+ <=> 2-Oxoglutarate + CO2 + NADPH + H+ (R00267, EC 1.1.1.42). Catalysed by isocitrate dehydrogenase: icd (CH64_898).
  NADP+ => NADPH. 6-Phospho-D-gluconate + NADP+ <=> D-Ribulose 5-phosphate + CO2 + NADPH + H+ (R01528, EC 1.1.1.44). Catalysed by 6-phosphogluconate dehydrogenase: gnd (CH64_60).
  NADP+ => NADPH. beta-D-Glucose 6-phosphate + NADP+ <=> D-Glucono-1,5-lactone 6-phosphate + NADPH + H+ (R02736, EC 1.1.1.363, 1.1.1.49). Catalysed by glucose-6-phosphate 1-dehydrogenase: zwf (CH64_414).
  L-Ornithine => Putrescine. L-Ornithine <=> Putrescine + CO2 (R00670, EC 4.1.1.17). Catalysed by ornithine decarboxylase: CH64_1835, CH64_3079.
  Putrescine => Spermidine. S-Adenosylmethioninamine + Putrescine <=> 5'-Methylthioadenosine + Spermidine (R01920, EC 2.5.1.16). Catalysed by spermidine synthase: speE (CH64_3331).
  Cadaverine => Aminopropylcadaverine. S-Adenosylmethioninamine + Cadaverine <=> 5'-Methylthioadenosine + Aminopropylcadaverine (R08359, EC 2.5.1.16). Catalysed by spermidine synthase: speE.

The pathway described above: Glutathione metabolism - Yersinia rohdei
KEGG pathway yro00480
Class: Metabolism > Metabolism of other amino acids

Modules complete in this genome
  Glutathione biosynthesis, glutamate => glutathione (M00118)
